Mitochondrial fatty acid beta-oxidation in Buteo japonicus

Class: Lipid metabolism. Proteins placed by automatic annotation (unreviewed entries).

Member: medium-chain acyl-CoA dehydrogenase (EC 1.3.8.7). Genes: ENSBJAG00000013988.1 (A0A8C0BSF5)
  hexanoyl-CoA + oxidized [electron-transfer flavoprotein] + H(+) = (2E)-hexenoyl-CoA + reduced [electron-transfer flavoprotein] [RHEA:43464]
  oxidized [electron-transfer flavoprotein] + hexadecanoyl-CoA + H(+) = (2E)-hexadecenoyl-CoA + reduced [electron-transfer flavoprotein] [RHEA:43448]
  tetradecanoyl-CoA + oxidized [electron-transfer flavoprotein] + H(+) = (2E)-tetradecenoyl-CoA + reduced [electron-transfer flavoprotein] [RHEA:47316]
  dodecanoyl-CoA + oxidized [electron-transfer flavoprotein] + H(+) = (2E)-dodecenoyl-CoA + reduced [electron-transfer flavoprotein] [RHEA:47296]
  a medium-chain 2,3-saturated fatty acyl-CoA + oxidized [electron-transfer flavoprotein] + H(+) = a medium-chain (2E)-enoyl-CoA + reduced [electron-transfer flavoprotein] [RHEA:14477]
  pentanoyl-CoA + oxidized [electron-transfer flavoprotein] + H(+) = (2E)-pentenoyl-CoA + reduced [electron-transfer flavoprotein] [RHEA:43456]
  decanoyl-CoA + oxidized [electron-transfer flavoprotein] + H(+) = (2E)-decenoyl-CoA + reduced [electron-transfer flavoprotein] [RHEA:48176]
  octanoyl-CoA + oxidized [electron-transfer flavoprotein] + H(+) = (2E)-octenoyl-CoA + reduced [electron-transfer flavoprotein] [RHEA:48180]
Member: long-chain-acyl-CoA dehydrogenase (EC 1.3.8.8). Genes: ENSBJAG00000005654.1 (A0A8C0AW39)
  hexanoyl-CoA + oxidized [electron-transfer flavoprotein] + H(+) = (2E)-hexenoyl-CoA + reduced [electron-transfer flavoprotein] [RHEA:43464]
  tetradecanoyl-CoA + oxidized [electron-transfer flavoprotein] + H(+) = (2E)-tetradecenoyl-CoA + reduced [electron-transfer flavoprotein] [RHEA:47316]
  oxidized [electron-transfer flavoprotein] + hexadecanoyl-CoA + H(+) = (2E)-hexadecenoyl-CoA + reduced [electron-transfer flavoprotein] [RHEA:43448]
  dodecanoyl-CoA + oxidized [electron-transfer flavoprotein] + H(+) = (2E)-dodecenoyl-CoA + reduced [electron-transfer flavoprotein] [RHEA:47296]
  decanoyl-CoA + oxidized [electron-transfer flavoprotein] + H(+) = (2E)-decenoyl-CoA + reduced [electron-transfer flavoprotein] [RHEA:48176]
  octanoyl-CoA + oxidized [electron-transfer flavoprotein] + H(+) = (2E)-octenoyl-CoA + reduced [electron-transfer flavoprotein] [RHEA:48180]
  eicosanoyl-CoA + oxidized [electron-transfer flavoprotein] + H(+) = (2E)-eicosenoyl-CoA + reduced [electron-transfer flavoprotein] [RHEA:47236]
  oxidized [electron-transfer flavoprotein] + (9Z)-octadecenoyl-CoA + H(+) = (2E,9Z)-octadecadienoyl-CoA + reduced [electron-transfer flavoprotein] [RHEA:47300]
  a long-chain 2,3-saturated fatty acyl-CoA + oxidized [electron-transfer flavoprotein] + H(+) = a long-chain (2E)-enoyl-CoA + reduced [electron-transfer flavoprotein] [RHEA:17721]
  octadecanoyl-CoA + oxidized [electron-transfer flavoprotein] + H(+) = (2E)-octadecenoyl-CoA + reduced [electron-transfer flavoprotein] [RHEA:47240]
  docosanoyl-CoA + oxidized [electron-transfer flavoprotein] + H(+) = (2E)-docosenoyl-CoA + reduced [electron-transfer flavoprotein] [RHEA:47228]
  (5Z)-tetradecenoyl-CoA + oxidized [electron-transfer flavoprotein] + H(+) = (2E,5Z)-tetradecadienoyl-CoA + reduced [electron-transfer flavoprotein] [RHEA:47448]
  tetracosanoyl-CoA + oxidized [electron-transfer flavoprotein] + H(+) = (2E)-tetracosenoyl-CoA + reduced [electron-transfer flavoprotein] [RHEA:47232]
